Phosphatidylethanolamine biosynthesis in Pseudidiomarina woesei

Class: Phospholipid metabolism. Proteins placed by automatic annotation (unreviewed entries).

Sub-pathway: phosphatidylethanolamine from CDP-diacylglycerol
Step 2 of 2: phosphatidylserine decarboxylase (EC 4.1.1.65). Genes: psd (Ga0061064_1213, A0A0K6H3H0)
  a 1,2-diacyl-sn-glycero-3-phospho-L-serine + H(+) = a 1,2-diacyl-sn-glycero-3-phosphoethanolamine + CO2 [RHEA:20828]
